Pathway: Alanine, aspartate and glutamate metabolism - Kineothrix sp. MB12-C1
KEGG pathway kib00250
Organism: Kineothrix sp. MB12-C1 (Prokaryotes > Bacteria > Clostridia > Kineothrix)
The steps and any description are KEGG's general ones. This genome's genes are matched to them by orthology.
Only part of this genome's gene assignments is listed here.
Class: Metabolism > Amino acid metabolism

## Reactions
L-Glutamate <=> Ammonia + 2-Oxoglutarate. L-Glutamate + NADP+ + H2O <=> 2-Oxoglutarate + Ammonia + NADPH + H+ (R00248, EC 1.4.1.4). Catalysed by glutamate dehydrogenase (NADP+): gdhA (RBB56_15805).
L-Glutamate => L-Glutamine. ATP + L-Glutamate + Ammonia <=> ADP + Orthophosphate + L-Glutamine (R00253, EC 6.3.1.2). Catalysed by glutamine synthetase: RBB56_03485.
L-Glutamine => D-Glucosamine 6-phosphate. L-Glutamine + D-Fructose 6-phosphate <=> L-Glutamate + D-Glucosamine 6-phosphate (R00768, EC 2.6.1.16). Catalysed by glutamine---fructose-6-phosphate transaminase (isomerizing): glmS (RBB56_06755).
L-Alanine <=> Pyruvate. L-Alanine + 2-Oxoglutarate <=> Pyruvate + L-Glutamate (R00258, EC 2.6.1.2). Catalysed by alanine-synthesizing transaminase: RBB56_06475.
L-Aspartate <=> Oxaloacetate. L-Aspartate + 2-Oxoglutarate <=> Oxaloacetate + L-Glutamate (R00355, EC 2.6.1.1). Catalysed by aspartate aminotransferase: RBB56_11790.
L-Aspartate => L-Asparagine. ATP + L-Aspartate + Ammonia <=> AMP + Diphosphate + L-Asparagine (R00483, EC 6.3.1.1). Catalysed by aspartate--ammonia ligase: asnA (RBB56_13665).
L-Aspartate <=> L-Asparagine. ATP + L-Aspartate + L-Glutamine + H2O <=> AMP + Diphosphate + L-Asparagine + L-Glutamate (R00578, EC 6.3.5.4). Catalysed by asparagine synthase (glutamine-hydrolysing): asnB (RBB56_06450), asnB (RBB56_12390), asnB (RBB56_12405).
N6-(1,2-Dicarboxyethyl)-AMP => Fumarate. N6-(1,2-Dicarboxyethyl)-AMP <=> Fumarate + AMP (R01083, EC 4.3.2.2). Catalysed by adenylosuccinate lyase: purB (RBB56_14490).
L-Aspartate => N-Carbamoyl-L-aspartate. Carbamoyl phosphate + L-Aspartate <=> Orthophosphate + N-Carbamoyl-L-aspartate (R01397, EC 2.1.3.2). Catalysed by aspartate carbamoyltransferase catalytic subunit: pyrB (RBB56_14985); aspartate carbamoyltransferase regulatory subunit: RBB56_14980.
N-(L-Arginino)succinate => Fumarate. N-(L-Arginino)succinate <=> Fumarate + L-Arginine (R01086, EC 4.3.2.1). Catalysed by argininosuccinate lyase: argH (RBB56_00920).
